# Ribosome biogenesis in eukaryotes - Myotis brandtii (Brandt's bat)
KEGG pathway myb03008
Organism: Myotis brandtii (Brandt's bat) (Eukaryotes > Animals > Mammals > Chiroptera)
Genes are placed on KEGG's reference pathway by orthology. The organism may not use every step.
Class: Genetic Information Processing > Translation

## Genes
- POP1 (102252642): POP1 homolog, ribonuclease P/MRP subunit [K01164; EC 3.1.26.5]
- CSNK2A2 (102247763): casein kinase 2 alpha 2 [K03097; EC 2.7.11.1]
- CSNK2A1 (102252710): casein kinase 2 alpha 1 [K03097; EC 2.7.11.1]
- CSNK2B (102243592): casein kinase 2 beta [K03115]
- EIF6 (102240184): translation initiation factor 6 [K03264]
- POP5 (102252378): POP5 homolog, ribonuclease P/MRP subunit [K03537; EC 3.1.26.5]
- POP4 (102250285): POP4 homolog, ribonuclease P/MRP subunit [K03538; EC 3.1.26.5]
- 102242894: ribonuclease P protein subunit p30 [K03539; EC 3.1.26.5]
- RPP30 (102262415): ribonuclease P/MRP subunit p30 [K03539; EC 3.1.26.5]
- DROSHA (102259153): drosha ribonuclease III [K03685; EC 3.1.26.3]
- GTPBP4 (102240189): nucleolar GTP-binding protein [K06943]
- RIOK1 (102256939): RIO kinase 1 [K07178; EC 2.7.11.1]
- RIOK2 (102261976): RIO kinase 2 [K07179; EC 2.7.11.1]
- NMD3 (102246731): 60S ribosomal export protein NMD3 [K07562]
- RAN (102239412): RAN, member RAS oncogene family [K07936]
- RCL1 (102252708): RNA 3'-terminal phosphate cyclase-like protein [K11108]
- GAR1 (102251922): H/ACA ribonucleoprotein complex subunit 1 [K11128]
- NHP2 (102251119): H/ACA ribonucleoprotein complex subunit 2 [K11129]
- NOP10 (102262170): H/ACA ribonucleoprotein complex subunit 3 [K11130]
- DKC1 (102255273): H/ACA ribonucleoprotein complex subunit 4 [K11131; EC 5.4.99.-]
- NOB1 (102246083): RNA-binding protein NOB1 [K11883]
- XRN1 (102249234): 5'-3' exoribonuclease 1 [K12618; EC 3.1.13.-]
- XRN2 (102263305): 5'-3' exoribonuclease 2 [K12619; EC 3.1.13.-]
- 102244468: NHP2-like protein 1 [K12845]
- SNU13 (102256910): SNU13 homolog, small nuclear ribonucleoprotein (U4/U6.U5) [K12845]
- REXO2 (102252234): RNA exonuclease 2 [K13288; EC 3.1.-.-]
- NXF3 (102239377): nuclear RNA export factor 3 [K14284]
- 102239683: nuclear RNA export factor 2 [K14284]
- NXF1 (102256432): nuclear RNA export factor 1 [K14284]
- 102258513: nuclear RNA export factor 2 [K14284]
- 102259387: nuclear RNA export factor 2 [K14284]
- 102263795: nuclear RNA export factor 2-like [K14284]
- NXT1 (102240474): nuclear transport factor 2 like export factor 1 [K14285]
- NXT2 (102240824): nuclear transport factor 2 like export factor 2 [K14285]
- XPO1 (102258313): exportin 1 [K14290]
- NAT10 (102248320): N-acetyltransferase 10 [K14521; EC 2.3.1.-]
- RPP38 (102259156): ribonuclease P/MRP subunit p38 [K14523; EC 3.1.26.5]
- RPP25L (102256549): ribonuclease P/MRP subunit p25 like [K14525; EC 3.1.26.5]
- RPP25 (102259088): ribonuclease P/MRP subunit p25 [K14525; EC 3.1.26.5]
- POP7 (102258568): POP7 homolog, ribonuclease P/MRP subunit [K14527; EC 3.1.26.5]
- RPP40 (102250939): ribonuclease P/MRP subunit p40 [K14530; EC 3.1.26.5]
- EFL1 (102259976): ribosome assembly protein 1 [K14536; EC 3.6.5.-]
- GNL2 (102245130): nuclear GTP-binding protein [K14537]
- GNL3L (102242816): nuclear GTP-binding protein [K14538]
- GNL3 (102249133): nuclear GTP-binding protein [K14538]
- LSG1 (102256513): large subunit GTPase 1 [K14539; EC 3.6.1.-]
- NOL6 (102244469): U3 small nucleolar RNA-associated protein 22 [K14544]
- RRP7A (102260067): ribosomal RNA-processing protein 7 [K14545]
- WDR43 (102254428): U3 small nucleolar RNA-associated protein 5 [K14546]
- UTP4 (102242030): U3 small nucleolar RNA-associated protein 4 [K14548]
- UTP15 (102257144): U3 small nucleolar RNA-associated protein 15 [K14549]
- HEATR1 (102238838): U3 small nucleolar RNA-associated protein 10 [K14550]
- WDR75 (102240121): NET1-associated nuclear protein 1 (U3 small nucleolar RNA-associated protein 17) [K14552]
- UTP18 (102240928): U3 small nucleolar RNA-associated protein 18 [K14553]
- WDR36 (102243058): U3 small nucleolar RNA-associated protein 21 [K14554]
- TBL3 (102262692): U3 small nucleolar RNA-associated protein 13 [K14555]
- 102253135: U3 small nucleolar RNA-associated protein 12 [K14556]
- UTP6 (102255216): U3 small nucleolar RNA-associated protein 6 [K14557]
- PWP2 (102262762): periodic tryptophan protein 2 [K14558]
- MPHOSPH10 (102240144): U3 small nucleolar RNA-associated protein MPP10 [K14559]
- 102250063: U3 small nucleolar ribonucleoprotein protein IMP3 [K14560]
- IMP3 (102255164): U3 small nucleolar ribonucleoprotein protein IMP3 [K14560]
- IMP4 (102261953): U3 small nucleolar ribonucleoprotein protein IMP4 [K14561]
- TCOF1 (102258542): Treacher Collins syndrome protein [K14562]
- FBL (102254785): rRNA 2'-O-methyltransferase fibrillarin [K14563; EC 2.1.1.-]
- 102263725: rRNA 2'-O-methyltransferase fibrillarin [K14563; EC 2.1.1.-]
- NOP56 (102248450): nucleolar protein 56 [K14564]
- NOP58 (102251652): nucleolar protein 58 [K14565]
- FCF1 (102242041): U3 small nucleolar RNA-associated protein 24 [K14566]
- 102241193: U3 small nucleolar RNA-associated protein 14 [K14567]
- UTP14A (102254503): U3 small nucleolar RNA-associated protein 14 [K14567]
- EMG1 (102255915): EMG1, N1-specific pseudouridine methyltransferase [K14568; EC 2.1.1.260]
- 102259485: ribosomal RNA small subunit methyltransferase NEP1-like [K14568; EC 2.1.1.260]
- BMS1 (102262336): ribosome biogenesis protein BMS1 [K14569]
- REXO1 (102247741): RNA exonuclease 1 homolog [K14570; EC 3.1.-.-]
- 102260320: RNA exonuclease 1 homolog [K14570; EC 3.1.-.-]
- NVL (102259591): ribosome biogenesis ATPase [K14571]
- MDN1 (102256913): midasin [K14572]
- RBM28 (102242881): nucleolar protein 4 [K14573]
- SBDS (102260417): ribosome maturation protein SDO1 [K14574]
- AFG2A (102245705): spermatogenesis associated 5 [K14575]
- AK6 (106723551): adenylate kinase 6 [K18532; EC 2.7.4.3]
